Protoporphyrin-IX biosynthesis in Moheibacter sediminis

Class: Porphyrin-containing compound metabolism. Proteins placed by automatic annotation (unreviewed entries).

Sub-pathway: 5-aminolevulinate from L-glutamyl-tRNA(Glu)
Step 1 of 2: glutamyl-tRNA reductase (EC 1.2.1.70). Genes: hemA (SAMN06296427_103188, A0A1W1ZRW8)
  (S)-4-amino-5-oxopentanoate + tRNA(Glu) + NADP(+) = L-glutamyl-tRNA(Glu) + NADPH + H(+) [RHEA:12344]
Step 2 of 2: glutamate-1-semialdehyde 2,1-aminomutase (EC 5.4.3.8). Genes: hemL (SAMN06296427_10412, A0A1W2A7P0)
  (S)-4-amino-5-oxopentanoate = 5-aminolevulinate [RHEA:14265]

Sub-pathway: coproporphyrinogen-III from 5-aminolevulinate
Step 1 of 4: porphobilinogen synthase (EC 4.2.1.24). Genes: SAMN06296427_104253 (A0A1W2ALB9)
  2 5-aminolevulinate = porphobilinogen + 2 H2O + H(+) [RHEA:24064]
Step 4 of 4: uroporphyrinogen decarboxylase (EC 4.1.1.37). Genes: hemE (SAMN06296427_103185, A0A1W1ZRG6)
  uroporphyrinogen III + 4 H(+) = coproporphyrinogen III + 4 CO2 [RHEA:19865]

Sub-pathway: protoporphyrin-IX from protoporphyrinogen-IX
Step 1 of 1. Genes: SAMN06296427_11030 (A0A1W2CGD9)
  protoporphyrinogen IX + 3 A = protoporphyrin IX + 3 AH2 [RHEA:62000]
